Organism: Limnobaculum parvum. Proteins placed by automatic annotation (unreviewed entries).

Sub-pathway: malonyl-CoA from acetyl-CoA
Step 1 of 1: biotin carboxylase (EC 6.3.4.14). Genes: accC (HYN51_07635, A0A2Y9U2E7)
  N(6)-biotinyl-L-lysyl-[protein] + hydrogencarbonate + ATP = N(6)-carboxybiotinyl-L-lysyl-[protein] + ADP + phosphate + H(+) [RHEA:13501]
Step 1 of 1: acetyl-CoA carboxytransferase (EC 2.1.3.15). Genes: accA (HYN51_13665, A0A2Y9U0M9)
  N(6)-carboxybiotinyl-L-lysyl-[protein] + acetyl-CoA = N(6)-biotinyl-L-lysyl-[protein] + malonyl-CoA [RHEA:54728]

Pathway: malonyl-CoA biosynthesis (lipid metabolism) in Limnobaculum parvum.
